Pathway: Glycerophospholipid metabolism - Apis dorsata (giant honeybee)
KEGG pathway adr00564
Organism: Apis dorsata (giant honeybee) (Eukaryotes > Animals > Insects > Hymenoptera)
The steps and any description are KEGG's general ones. This genome's genes are matched to them by orthology.
Only part of this genome's gene assignments is listed here.
Class: Metabolism > Lipid metabolism

## Phosphatidylcholine (PC) biosynthesis, choline => PC (module M00090, complete in this genome)
1. Choline => Choline phosphate. ATP + Choline <=> ADP + Choline phosphate (R01021, EC 2.7.1.32). Catalysed by choline/ethanolamine kinase: 102671148.
2. Choline phosphate => CDP-choline. CTP + Choline phosphate <=> Diphosphate + CDP-choline (R01890, EC 2.7.7.15). Catalysed by choline-phosphate cytidylyltransferase: 102675519.
3. CDP-choline => Phosphatidylcholine. CDP-choline + 1,2-Diacyl-sn-glycerol <=> CMP + Phosphatidylcholine (R01321, EC 2.7.8.2). Catalysed by choline/ethanolamine phosphotransferase: bbc (102672132).

## Phosphatidylethanolamine (PE) biosynthesis, ethanolamine => PE (module M00092, complete in this genome)
1. Ethanolamine => Ethanolamine phosphate. ATP + Ethanolamine <=> ADP + Ethanolamine phosphate (R01468, EC 2.7.1.82). Catalysed by ethanolamine kinase: eas (102673354); choline/ethanolamine kinase: 102671148.
2. Ethanolamine phosphate => CDP-ethanolamine. CTP + Ethanolamine phosphate <=> Diphosphate + CDP-ethanolamine (R02038, EC 2.7.7.14). Catalysed by ethanolamine-phosphate cytidylyltransferase: Pect (102671909).
3. CDP-ethanolamine => Phosphatidylethanolamine. CDP-ethanolamine + 1,2-Diacyl-sn-glycerol <=> CMP + Phosphatidylethanolamine (R02057, EC 2.7.8.1). Catalysed by ethanolaminephosphotransferase: 102676667; choline/ethanolamine phosphotransferase: bbc.

## Phosphatidylethanolamine (PE) biosynthesis, PA => PS => PE (module M00093, partly present)
1. Phosphatidate => CDP-diacylglycerol. CTP + Phosphatidate <=> Diphosphate + CDP-diacylglycerol (R01799, EC 2.7.7.41). Catalysed by phosphatidate cytidylyltransferase: Cds (102676664).
2. CDP-diacylglycerol => Phosphatidylserine. Reaction R01800.
3. Phosphatidylserine => Phosphatidylethanolamine. Phosphatidylserine <=> Phosphatidylethanolamine + CO2 (R02055, EC 4.1.1.65). Catalysed by phosphatidylserine decarboxylase: Pisd (102678767).

## Further reactions
  Choline => Acetylcholine. Acetyl-CoA + Choline <=> CoA + Acetylcholine (R01023, EC 2.3.1.6). Catalysed by choline O-acetyltransferase: ChAT (102679795).
  Phosphatidylcholine => Phosphatidate. Phosphatidylcholine + H2O <=> Phosphatidate + Choline (R01310, EC 3.1.4.4). Catalysed by phospholipase D1/2: Pld (102674365); phospholipase D3/4: 102671188.
  Phosphatidate => 1,2-Diacyl-sn-glycerol. Phosphatidate + H2O <=> 1,2-Diacyl-sn-glycerol + Orthophosphate (R02239, EC 3.1.3.4). Catalysed by phospholipid phosphatase: wun (102676753); phosphatidate phosphatase LPIN: Lpin (102681297); diacylglycerol diphosphate phosphatase / phosphatidate phosphatase: 102680759.
  1,2-Diacyl-sn-glycerol => Phosphatidate. ATP + 1,2-Diacyl-sn-glycerol <=> ADP + Phosphatidate (R02240, EC 2.7.1.107). Catalysed by diacylglycerol kinase (ATP): Dgk (102670873), rdgA (102675876).
  Phosphatidylcholine => 1-Acyl-sn-glycero-3-phosphocholine. Phosphatidylcholine + H2O <=> 1-Acyl-sn-glycero-3-phosphocholine + Fatty acid (R01315, EC 3.1.1.4). Catalysed by secretory phospholipase A2: 102674068, 102681151; calcium-independent phospholipase A2: iPLA2-VIA (102678822).
  1-Acyl-sn-glycero-3-phosphocholine => Phosphatidylcholine. Acyl-CoA + 1-Acyl-sn-glycero-3-phosphocholine <=> CoA + Phosphatidylcholine (R01318, EC 2.3.1.23). Catalysed by lysophosphatidylcholine acyltransferase / lyso-PAF acetyltransferase: LPCAT (102672755); lysophospholipid acyltransferase 5: nes (102675522).
  1-Acyl-sn-glycero-3-phosphocholine => sn-Glycero-3-phosphocholine. 1-Acyl-sn-glycero-3-phosphocholine + H2O <=> sn-Glycero-3-phosphocholine + Fatty acid (R02746, EC 3.1.1.5). Catalysed by lysophospholipase III: 102680632; lysophospholipid hydrolase: sws (102671794).
  sn-Glycero-3-phosphocholine => sn-Glycerol 3-phosphate + Choline. sn-Glycero-3-phosphocholine + H2O <=> Choline + sn-Glycerol 3-phosphate (R01030, EC 3.1.4.2). Catalysed by glycerophosphocholine phosphodiesterase GPCPD1: 102681354.
  sn-Glycerol 3-phosphate <=> Glycerone phosphate. sn-Glycerol 3-phosphate + NAD+ <=> Glycerone phosphate + NADH + H+ (R00842, EC 1.1.1.8). Catalysed by glycerol-3-phosphate dehydrogenase (NAD+): Gpdh1 (102677820).
  Glycerone phosphate => Acylglycerone phosphate. Acyl-CoA + Glycerone phosphate <=> CoA + Acylglycerone phosphate (R01013, EC 2.3.1.42). Catalysed by glyceronephosphate O-acyltransferase: Dhap-at (102680717).
  1-Acyl-sn-glycerol 3-phosphate => Phosphatidate. Phosphatidate + CoA <=> 1-Acyl-sn-glycerol 3-phosphate + Acyl-CoA (R02241, EC 2.3.1.51). Catalysed by lysophosphatidate acyltransferase: Agpat1 (102672250), 102678171; lysocardiolipin and lysophospholipid acyltransferase: 102674290; lysophospholipid acyltransferase 1/2: oys (102672214); lysophosphatidic acid acyltransferase / lysophosphatidylinositol acyltransferase: 102680493.
  sn-Glycerol 3-phosphate <=> Glycerone phosphate. sn-Glycerol 3-phosphate + FAD <=> Glycerone phosphate + FADH2 (R00848, EC 1.1.5.3). Catalysed by glycerol-3-phosphate dehydrogenase: Gpo1 (102681215).
  sn-Glycerol 3-phosphate => 1-Acyl-sn-glycerol 3-phosphate. sn-Glycerol 3-phosphate + Acyl-CoA <=> 1-Acyl-sn-glycerol 3-phosphate + CoA (R00851, EC 2.3.1.15). Catalysed by glycerol-3-phosphate O-acyltransferase 1/2: mino (102681683); glycerol-3-phosphate O-acyltransferase 3/4: Gpat4 (102675329).
  Phosphatidylcholine => Phosphatidylserine. Phosphatidylcholine + L-Serine <=> Phosphatidylserine + Choline (R07377). Catalysed by phosphatidylserine synthase 1: l(3)77CDf (102670571).
  2-Acyl-sn-glycero-3-phosphocholine => sn-Glycero-3-phosphocholine. 2-Acyl-sn-glycero-3-phosphocholine + H2O <=> sn-Glycero-3-phosphocholine + Fatty acid (R02747, EC 3.1.1.5). Catalysed by lysophospholipase II: Apt1 (102676792); lysophospholipid hydrolase: sws.
  Phosphatidylethanolamine => Phosphatidate. Phosphatidylethanolamine + H2O <=> Ethanolamine + Phosphatidate (R02051, EC 3.1.4.4). Catalysed by phospholipase D1/2: Pld; phospholipase D3/4: 102671188.
  Phosphatidylethanolamine => Ethanolamine phosphate + 1,2-Diacyl-sn-glycerol. Phosphatidylethanolamine + H2O <=> 1,2-Diacyl-sn-glycerol + Ethanolamine phosphate (R02052, EC 3.1.4.62). Catalysed by sphingomyelin synthase / ceramide phosphoethanolamine synthase / phosphatidylethanolamine phospholipase C: 102673293; ceramide phosphoethanolamine synthase / phosphatidylethanolamine phospholipase C: SMSr (102675374).
  Ethanolamine phosphate => Acetaldehyde. Ethanolamine phosphate + H2O <=> Acetaldehyde + Ammonia + Orthophosphate (R00748, EC 4.2.3.2). Catalysed by ethanolamine-phosphate phospho-lyase: 102672982.
  Phosphatidylethanolamine => 1-Acyl-sn-glycero-3-phosphoethanolamine. Phosphatidylethanolamine + H2O <=> 1-Acyl-sn-glycero-3-phosphoethanolamine + Fatty acid (R02053, EC 3.1.1.4). Catalysed by secretory phospholipase A2: 102674068, 102681151; calcium-independent phospholipase A2: iPLA2-VIA.
  1-Acyl-sn-glycero-3-phosphoethanolamine => sn-Glycero-3-phosphoethanolamine. 1-Acyl-sn-glycero-3-phosphoethanolamine + H2O <=> Fatty acid + sn-Glycero-3-phosphoethanolamine (R03416, EC 3.1.1.5). Catalysed by lysophospholipid hydrolase: sws.
  sn-Glycero-3-phosphoethanolamine => Ethanolamine + sn-Glycerol 3-phosphate. sn-Glycero-3-phosphoethanolamine + H2O <=> Ethanolamine + sn-Glycerol 3-phosphate (R01470, EC 3.1.4.2). Catalysed by glycerophosphocholine phosphodiesterase GPCPD1: 102681354.
  1-Acyl-sn-glycero-3-phosphoethanolamine => Phosphatidylethanolamine. Phosphatidylethanolamine + CoA <=> 1-Acyl-sn-glycero-3-phosphoethanolamine + Acyl-CoA (R04480, EC 2.3.1.23). Catalysed by lysophospholipid acyltransferase 5: nes; lysophospholipid acyltransferase 1/2: oys.
  2-Acyl-sn-glycero-3-phosphoethanolamine => sn-Glycero-3-phosphoethanolamine. 2-Acyl-sn-glycero-3-phosphoethanolamine + H2O <=> Fatty acid + sn-Glycero-3-phosphoethanolamine (R03417, EC 3.1.1.5). Catalysed by lysophospholipase II: Apt1; lysophospholipid hydrolase: sws.
  CDP-diacylglycerol => Phosphatidylglycerophosphate. CDP-diacylglycerol + sn-Glycerol 3-phosphate <=> CMP + Phosphatidylglycerophosphate (R01801, EC 2.7.8.5). Catalysed by CDP-diacylglycerol---glycerol-3-phosphate 3-phosphatidyltransferase: PGS1 (102677654).
  CDP-diacylglycerol + Phosphatidylglycerol => Cardiolipin. Phosphatidylglycerol + CDP-diacylglycerol <=> Cardiolipin + CMP (R02030, EC 2.7.8.41). Catalysed by cardiolipin synthase (CMP-forming): CLS (102675168).
  Monolysocardiolipin => Cardiolipin. Acyl-CoA + Monolysocardiolipin <=> CoA + Cardiolipin (R09037, EC 2.3.1.-). Catalysed by monolysocardiolipin acyltransferase: Taz (102671919); lysocardiolipin and lysophospholipid acyltransferase: 102674290.
  CDP-diacylglycerol => 1-Phosphatidyl-D-myo-inositol. CDP-diacylglycerol + myo-Inositol <=> CMP + 1-Phosphatidyl-D-myo-inositol (R01802, EC 2.7.8.11). Catalysed by CDP-diacylglycerol--inositol 3-phosphatidyltransferase: Pis (102670742).
  1-Acylglycerophosphoinositol => 1-Phosphatidyl-D-myo-inositol. Acyl-CoA + 1-Acylglycerophosphoinositol <=> CoA + 1-Phosphatidyl-D-myo-inositol (R09034, EC 2.3.1.-). Catalysed by lysocardiolipin and lysophospholipid acyltransferase: 102674290; lysophospholipid acyltransferase 7: frj (102681973); lysophosphatidic acid acyltransferase / lysophosphatidylinositol acyltransferase: 102680493.
  1-Acyl-sn-glycero-3-phosphoserine => Phosphatidylserine. Acyl-CoA + 1-Acyl-sn-glycero-3-phosphoserine <=> CoA + Phosphatidylserine (R09035, EC 2.3.1.-). Catalysed by lysophospholipid acyltransferase 5: nes; lysophospholipid acyltransferase 1/2: oys.
  1-Acyl-sn-glycero-3-phosphoglycerol => Phosphatidylglycerol. Acyl-CoA + 1-Acyl-sn-glycero-3-phosphoglycerol <=> CoA + Phosphatidylglycerol (R09036, EC 2.3.1.-). Catalysed by lysophosphatidylcholine acyltransferase / lyso-PAF acetyltransferase: LPCAT; lysocardiolipin and lysophospholipid acyltransferase: 102674290; lysophosphatidylglycerol acyltransferase 1: 102677669.

## Modules complete in this genome
  Phosphatidylcholine (PC) biosynthesis, choline => PC (M00090)
  Phosphatidylethanolamine (PE) biosynthesis, ethanolamine => PE (M00092)
